A KEGG organism pathway
Organism: Mycoplasma feriruminatoris (Prokaryotes > Bacteria > Mycoplasmatota > Mycoplasma)
Genes are placed on KEGG's reference pathway by orthology. The organism may not use every step.

Genes
* ligA (D500_00198): DNA ligase, NAD-dependent [K01972; EC 6.5.1.2]
* polA (D500_00276): DNA polymerase I family protein [K02335; EC 2.7.7.7]
* D500_00193: hypothetical protein [K03657; EC 5.6.2.4]
* uvrA (D500_00086): excinuclease ABC subunit A [K03701]
* ucrB (D500_00087): excinuclease ABC subunit B [K03702]
* uvrC (D500_00648): excinuclease ABC subunit C [K03703]

This pathway is Nucleotide excision repair - Mycoplasma feriruminatoris.
KEGG pathway mfer03420
Class: Genetic Information Processing > Replication and repair

Nucleotide excision repair (NER) is a mechanism to recognize and repair bulky DNA damage caused by compounds, environmental carcinogens, and exposure to UV-light. In humans hereditary defects in the NER pathway are linked to at least three diseases: xeroderma pigmentosum (XP), Cockayne syndrome (CS), and trichothiodystrophy (TTD). The repair of damaged DNA involves at least 30 polypeptides within two different sub-pathways of NER known as transcription-coupled repair (TCR-NER) and global genome repair (GGR-NER). TCR refers to the expedited repair of lesions located in the actively transcribed strand of genes by RNA polymerase II (RNAP II). In GGR-NER the first step of damage recognition involves XPC-hHR23B complex together with XPE complex (in prokaryotes, uvrAB complex). The following steps of GGR-NER and TCR-NER are similar.
